Isopentenyl diphosphate biosynthesis via DXP pathway in Dehalogenimonas etheniformans

Class: Isoprenoid biosynthesis. Proteins placed by automatic annotation (unreviewed entries).

Sub-pathway: isopentenyl diphosphate from 1-deoxy-D-xylulose 5-phosphate
Step 1 of 6: 1-deoxy-D-xylulose-5-phosphate reductoisomerase (EC 1.1.1.267). Genes: dxr (JP09_005315, A0A2P5P7D6)
  2-C-methyl-D-erythritol 4-phosphate + NADP(+) = 1-deoxy-D-xylulose 5-phosphate + NADPH + H(+) [RHEA:13717]
Step 2 of 6: 2-C-methyl-D-erythritol 4-phosphate cytidylyltransferase (EC 2.7.7.60). Genes: ispD (JP09_005170, A0A2P5P7B4)
  2-C-methyl-D-erythritol 4-phosphate + CTP + H(+) = 4-CDP-2-C-methyl-D-erythritol + diphosphate [RHEA:13429]
Step 3 of 6: 4-(cytidine 5'-diphospho)-2-C-methyl-D-erythritol kinase (EC 2.7.1.148). Genes: ispE (JP09_005220, A0A2P5P7B5)
  4-CDP-2-C-methyl-D-erythritol + ATP = 4-CDP-2-C-methyl-D-erythritol 2-phosphate + ADP + H(+) [RHEA:18437]
Step 4 of 6: 2-C-methyl-D-erythritol 2,4-cyclodiphosphate synthase (EC 4.6.1.12). Genes: ispF (JP09_005175, A0A2P5P7Q8)
  4-CDP-2-C-methyl-D-erythritol 2-phosphate = 2-C-methyl-D-erythritol 2,4-cyclic diphosphate + CMP [RHEA:23864]
Step 5 of 6: (E)-4-hydroxy-3-methylbut-2-enyl-diphosphate synthase (flavodoxin) (EC 1.17.7.3). Genes: ispG (JP09_005325, A0A2P5P7E3)
  (2E)-4-hydroxy-3-methylbut-2-enyl diphosphate + oxidized [flavodoxin] + H2O + 2 H(+) = 2-C-methyl-D-erythritol 2,4-cyclic diphosphate + reduced [flavodoxin] [RHEA:43604]
Step 6 of 6: 4-hydroxy-3-methylbut-2-enyl diphosphate reductase (EC 1.17.7.4). Genes: ispH (JP09_009695, A0A2P5P4T6)
  isopentenyl diphosphate + 2 oxidized [2Fe-2S]-[ferredoxin] + H2O = (2E)-4-hydroxy-3-methylbut-2-enyl diphosphate + 2 reduced [2Fe-2S]-[ferredoxin] + 2 H(+) [RHEA:24488]
  dimethylallyl diphosphate + 2 oxidized [2Fe-2S]-[ferredoxin] + H2O = (2E)-4-hydroxy-3-methylbut-2-enyl diphosphate + 2 reduced [2Fe-2S]-[ferredoxin] + 2 H(+) [RHEA:24825]
